Acetyl-CoA biosynthesis in Anabaenopsis circularis NIES-21

Class: Metabolic intermediate biosynthesis. Proteins placed by automatic annotation (unreviewed entries).

Sub-pathway: acetyl-CoA from acetate
Step 1 of 2: acetate kinase (EC 2.7.2.1). Genes: ackA (NIES21_34340, A0A1Z4GJA1)
  acetate + ATP = acetyl phosphate + ADP [RHEA:11352]
